# Th1 and Th2 cell differentiation - Ursus maritimus (polar bear)
KEGG pathway umr04658
Organism: Ursus maritimus (polar bear) (Eukaryotes > Animals > Mammals > Carnivora)
The steps and any description are KEGG's general ones. This genome's genes are matched to them by orthology.
Class: Organismal Systems > Immune system

Interactions and regulation (reference wiring, genes placed by orthology):
Key: -> activation, -| inhibition, => induced expression, =| repressed expression, --- binding, -+- dissociation, ..> indirect effect, -/- lost interaction, ... state change.
DLL1/DLL3/DLL4 -> NOTCH3
NOTCH3 -> the complex of MAML3/MAML2/MAML1 + RBPJ/RBPJL; the complex of NFKB1 + RELA
the complex of NFKB1 + RELA => IFNG
the complex of MAML3/MAML2/MAML1 + RBPJ/RBPJL => TBX21
IFNG -> IFNGR1/IFNGR2
IFNGR1/IFNGR2 -> STAT1
IFNGR1/IFNGR2 --- JAK1/JAK2
STAT1 => TBX21; IFNG; IL12RB1/IL12RB2
IL12A/IL12B -> IL12RB1/IL12RB2
IL12RB1/IL12RB2 -> STAT4
IL12RB1/IL12RB2 --- JAK2; TYK2
STAT4 => TBX21; IFNG; IL12RB1/IL12RB2
CD4 --- LCK
LCK -> 103671189 [ZAP70]
103671189 [ZAP70] -> LAT
LAT -> PLCG1
PLCG1 -> D-myo-Inositol 1,4,5-trisphosphate; Diacylglycerol
Diacylglycerol -> PRKCQ
PRKCQ -> CHUK/IKBKB/IKBKG (indirect effect)
CHUK/IKBKB/IKBKG phosphorylates NFKBIB/NFKBIA/NFKBIE
Calcium cation -> PPP3CB group (PPP3CB, PPP3CC, PPP3CA, PPP3R1, PPP3R2)
PPP3CB group -> NFATC2/NFATC1/NFATC3 (dephosphorylation)
NFATC2/NFATC1/NFATC3 => TBX21; IFNG; IL12RB1/IL12RB2; GATA3; IL2RA; IL4R; IL4; IL2; IL5; IL13
103665506 [MHC2] group (103665506 [MHC2], 103665508 [MHC2], 103665509 [MHC2], 103665516 [MHC2], 103665517 [MHC2], 103665518 [MHC2], 103665519 [MHC2], 103665521 [MHC2], 103665522 [MHC2], 103665562 [MHC2]) -> CD247
CD247 --- 103671189 [ZAP70]
MAPK3/MAPK1 -> FOS (phosphorylation)
FOS => TBX21; IFNG; IL12RB1/IL12RB2; GATA3; IL2RA; IL4R; IL4; IL2; IL5; IL13
NFKB1/RELA -+- NFKBIB/NFKBIA/NFKBIE
NFKB1/RELA => TBX21; IFNG; IL12RB1/IL12RB2; GATA3; IL2RA; IL4R; IL4; IL2; IL5; IL13
IL2 -> IL2RA/IL2RB/IL2RG
IL2RA/IL2RB/IL2RG -> STAT5A/103672570 [STAT5B]
IL2RA/IL2RB/IL2RG --- JAK1/JAK3
STAT5A/103672570 [STAT5B] => GATA3; IL2RA; IL4R; IL4; IL2
MAPK14 group (MAPK14, MAPK13, MAPK11, MAPK12) -> JUN (phosphorylation)
JUN => TBX21; IFNG; IL12RB1/IL12RB2; GATA3; IL2RA; IL4R; IL4; IL2; IL5; IL13
MAPK8/MAPK10/MAPK9 -> JUN (phosphorylation)
IL4 -> IL4R
IL4R -> STAT6
IL4R --- JAK1/JAK3
STAT6 => GATA3; IL2RA; IL4R; IL4; IL2
GATA3 => GATA3; IL2RA; IL4R; IL4; IL2; IL5; IL13; MAF
GATA3 -| TBX21
GATA3 =| IL12RB1/IL12RB2
TBX21 => IFNG; IL12RB1/IL12RB2
TBX21 =| GATA3; IL4
TBX21 --- 103666784 [RUNX3]
JAG1/JAG2 -> NOTCH1/NOTCH2
NOTCH1/NOTCH2 -> the complex of MAML3/MAML2/MAML1 + RBPJ/RBPJL
the complex of MAML3/MAML2/MAML1 + RBPJ/RBPJL => GATA3; IL4
MAF => IL2RA; IL4R; IL4

Genes:
PLCG1 (103669754): 1-phosphatidylinositol 4,5-bisphosphate phosphodiesterase gamma-1 isoform X1 [K01116; EC 3.1.4.11]
NFKB1 (103677947): nuclear factor NF-kappa-B p105 subunit isoform X1 [K02580]
NFKBIB (103661015): LOW QUALITY PROTEIN: NF-kappa-B inhibitor beta [K02581]
NOTCH1 (103675283): neurogenic locus notch homolog protein 1 [K02599]
PPP3CB (103667825): serine/threonine-protein phosphatase 2B catalytic subunit beta isoform isoform X1 [K04348; EC 3.1.3.16]
PPP3CC (103673318): serine/threonine-protein phosphatase 2B catalytic subunit gamma isoform isoform X1 [K04348; EC 3.1.3.16]
PPP3CA (103677943): serine/threonine-protein phosphatase 2B catalytic subunit alpha isoform isoform X1 [K04348; EC 3.1.3.16]
MAPK3 (103657827): mitogen-activated protein kinase 3 isoform X1 [K04371; EC 2.7.11.24]
MAPK1 (103669286): mitogen-activated protein kinase 1 [K04371; EC 2.7.11.24]
FOS (103671011): proto-oncogene c-Fos [K04379]
MAPK8 (103667893): mitogen-activated protein kinase 8 isoform X1 [K04440; EC 2.7.11.24]
MAPK10 (103676947): mitogen-activated protein kinase 10 isoform X1 [K04440; EC 2.7.11.24]
MAPK9 (103679990): mitogen-activated protein kinase 9 isoform X1 [K04440; EC 2.7.11.24]
MAPK14 (103665451): mitogen-activated protein kinase 14 isoform X1 [K04441; EC 2.7.11.24]
MAPK13 (103665538): mitogen-activated protein kinase 13 [K04441; EC 2.7.11.24]
MAPK11 (103674004): mitogen-activated protein kinase 11 [K04441; EC 2.7.11.24]
MAPK12 (103674115): mitogen-activated protein kinase 12 [K04441; EC 2.7.11.24]
NFATC1 (103658473): nuclear factor of activated T-cells, cytoplasmic 1 isoform X1 [K04446]
JAK2 (103663212): tyrosine-protein kinase JAK2 isoform X1 [K04447; EC 2.7.10.2]
JUN (103670861): transcription factor AP-1 [K04448]
CHUK (103658916): inhibitor of nuclear factor kappa-B kinase subunit alpha [K04467; EC 2.7.11.10]
IFNG (103656858): interferon gamma [K04687]
NFKBIA (103666055): NF-kappa-B inhibitor alpha [K04734]
RELA (103679584): transcription factor p65 [K04735]
IL12RB1 (103674947): interleukin-12 receptor subunit beta-1 isoform X1 [K05063]
IL12RB2 (103663034): interleukin-12 receptor subunit beta-2 isoform X1 [K05064]
IL2RA (103676245): interleukin-2 receptor subunit alpha isoform X1 [K05068]
IL2RB (103676409): interleukin-2 receptor subunit beta isoform X1 [K05069]
IL2RG (103682591): cytokine receptor common subunit gamma isoform X1 [K05070]
IL4R (103657902): interleukin-4 receptor subunit alpha isoform X1 [K05071]
IFNGR1 (103663370): interferon gamma receptor 1 [K05132]
IFNGR2 (103673221): interferon gamma receptor 2 [K05133]
IL12A (103681335): interleukin-12 subunit alpha [K05406]
IL12B (103664531): interleukin-12 subunit beta isoform X1 [K05425]
IL5 (103663836): interleukin-5 [K05428]
IL2 (103661804): interleukin-2 [K05429]
IL4 (103663832): interleukin-4 [K05430]
IL13 (103663833): LOW QUALITY PROTEIN: interleukin-13 [K05435]
LCK (103666444): tyrosine-protein kinase Lck [K05856; EC 2.7.10.2]
NFKBIE (103664144): NF-kappa-B inhibitor epsilon [K05872]
DLL1 (103660784): delta-like protein 1 isoform X1 [K06051]
DLL3 (103661087): delta-like protein 3 [K06051]
DLL4 (103673543): delta-like protein 4 [K06051]
JAG1 (103674543): protein jagged-1 [K06052]
RBPJ (103658384): recombining binding protein suppressor of hairless isoform X1 [K06053]
RBPJL (103669875): recombining binding protein suppressor of hairless-like protein isoform X1 [K06053]
MAML3 (103657967): mastermind [K06061]
MAML2 (103660724): mastermind [K06061]
MAML1 (103680012): mastermind [K06061]
PPP3R1 (103671340): calcineurin subunit B type 1 [K06268]
PPP3R2 (103678534): calcineurin subunit B type 2 [K06268]
CD3D (103662337): T-cell surface glycoprotein CD3 delta chain [K06450]
CD3E (103662338): T-cell surface glycoprotein CD3 epsilon chain [K06451]
CD3G (103662336): T-cell surface glycoprotein CD3 gamma chain [K06452]
CD247 (103667447): T-cell surface glycoprotein CD3 zeta chain isoform X1 [K06453]
CD4 (103656225): T-cell surface glycoprotein CD4 isoform X1 [K06454]
103665506: MHC class II antigen [K06752]
103665508: MHC class II antigen [K06752]
103665509: MHC class II antigen [K06752]
103665516: MHC class II antigen [K06752]
103665517: MHC class II antigen [K06752]
103665518: MHC class II antigen [K06752]
103665519: MHC class II antigen [K06752]
103665521: MHC class II antigen [K06752]
103665522: MHC class II antigen [K06752]
103665562: MHC class II antigen [K06752]
IKBKB (103677059): inhibitor of nuclear factor kappa-B kinase subunit beta [K07209; EC 2.7.11.10]
IKBKG (103679680): NF-kappa-B essential modulator isoform X1 [K07210]
103671189: tyrosine-protein kinase ZAP-70 [K07360; EC 2.7.10.2]
LAT (103657908): linker for activation of T-cells family member 1 isoform X1 [K07362]
MAF (103662127): transcription factor Maf [K09035]
103666784: protein lozenge isoform X1 [K09279]
TBX21 (103661151): T-box protein 21 [K10166]
JAK1 (103663059): tyrosine-protein kinase JAK1 [K11217; EC 2.7.10.2]
JAK3 (103675167): tyrosine-protein kinase JAK3 isoform X1 [K11218; EC 2.7.10.2]
TYK2 (103678725): non-receptor tyrosine-protein kinase TYK2 isoform X1 [K11219; EC 2.7.10.2]
STAT1 (103659933): signal transducer and activator of transcription 1-alpha/beta isoform X1 [K11220]
STAT4 (103659686): signal transducer and activator of transcription 4 [K11222]
STAT5A (103672571): signal transducer and activator of transcription 5A isoform X1 [K11223]
103672570: signal transducer and activator of transcription 5B [K11224]
STAT6 (103656427): signal transducer and activator of transcription 6 isoform X1 [K11225]
NFATC2 (103669832): nuclear factor of activated T-cells, cytoplasmic 2 isoform X1 [K17332]
NFATC3 (103673717): nuclear factor of activated T-cells, cytoplasmic 3 isoform X1 [K17333]
GATA3 (103676287): trans-acting T-cell-specific transcription factor GATA-3 isoform X1 [K17895]
PRKCQ (103676251): protein kinase C theta type isoform X1 [K18052; EC 2.7.11.13]
NOTCH2 (103677132): neurogenic locus notch homolog protein 2 [K20994]
NOTCH3 (103677204): neurogenic locus notch homolog protein 3 [K20995]
JAG2 (103676906): protein jagged-2 [K21635]
